XMP biosynthesis via de novo pathway in Sphingobacterium phlebotomi

Class: Purine metabolism. Proteins placed by automatic annotation (unreviewed entries).

Sub-pathway: XMP from IMP
Step 1 of 1: IMP dehydrogenase (EC 1.1.1.205). Genes: guaB (FXV77_17575, A0A5D4GXF7)
  IMP + NAD(+) + H2O = XMP + NADH + H(+) [RHEA:11708]
